# Gardnerella leopoldii Marseille-Q9859

Carbohydrate-active enzymes of this genome, by CAZy family (locus or protein name [GenBank protein]).
Taxonomy ID: 2792978
Lineage: cellular organisms; Bacteria; Bacillati; Actinomycetota; Actinomycetes; Bifidobacteriales; Bifidobacteriaceae; Gardnerella
Glycoside Hydrolases (GH) in 13 proteins; GlycosylTransferases (GT) in 13 proteins; Carbohydrate-Binding Modules (CBM) in 7 proteins

GH3 (1): ACMWDZ_00585 [XOK49613.1]
GH13 (3): ACMWDZ_03460 [XOK49077.1]; ACMWDZ_02465 [XOK49932.1]; ACMWDZ_03615 [XOK49104.1]
GH13+CBM25+CBM41+CBM41+CBM48+GH13 (1): ACMWDZ_00595 (PulA) [XOK49615.1]
GH25 (1): ACMWDZ_04110 [XOK49192.1]
GH31 (1): ACMWDZ_03645 [XOK49109.1]
GH77 (2): ACMWDZ_02180 (MalQ) [XOK49884.1]; ACMWDZ_03590 (MalQ) [XOK49099.1]
GHnc (1): ACMWDZ_01665 [XOK49792.1]
GT2 (5): ACMWDZ_04140 [XOK49198.1]; ACMWDZ_04145 [XOK49199.1]; ACMWDZ_05555 [XOK49448.1]; ACMWDZ_04160 [XOK49202.1]; ACMWDZ_04315 [XOK50100.1]
GT4 (1): ACMWDZ_01455 [XOK50069.1]
GT28 (1): ACMWDZ_04490 [XOK49259.1]
GT35 (1): ACMWDZ_03260 [XOK49043.1]
GT51 (2): ACMWDZ_03695 [XOK49119.1]; ACMWDZ_01910 [XOK49833.1]
GT119 (2): ACMWDZ_04485 [XOK50103.1]; ACMWDZ_03210 [XOK49033.1]
GTnc (1): ACMWDZ_00690 [XOK49630.1]
CBM48+GH13 (3): ACMWDZ_00545 (GlgX) [XOK49605.1]; ACMWDZ_03595 (PulA) [XOK49100.1]; ACMWDZ_00655 (GlgB) [XOK49623.1]
CBM50 (1): ACMWDZ_00760 [XOK49640.1]